Organism: Sediminihabitans luteus. Proteins placed by automatic annotation (unreviewed entries).

Other members. Genes: CLV28_0598 (A0A2M9CZP2)

Pathway: acetoin degradation (ketone degradation) in Sediminihabitans luteus.
